# Oxsr1
Organism: Mus musculus (translated from human by orthology)
Evidence: text mining, prediction, high-throughput screens or automatic expansion of pathway diagrams; not curated as such by hand
Identifier: Q6P9R2
Protein name: Serine/threonine-protein kinase OSR1

Text-mined or predicted regulation:
- Hif1a (Hypoxia-inducible factor 1-alpha) regulates transcription of Oxsr1 [HTRIdb, PAZAR, DoRothEA confidence D; PMID 19828020]
- Transcription factors without a cited paper, each regulates transcription of Oxsr1: Ctcf, E2f4, Egr1, Ets1, Fos, Gata3, Hnf4a, Spi1, Stat1, Tp53, Vdr [PAZAR, DoRothEA confidence D]; Nfya [ARACNe-GTEx, ReMap, DoRothEA confidence C]; Tfap2c [ENCODE-proximal, PAZAR, DoRothEA confidence D]; Yy1 [ENCODE-proximal]; Znf592 [ReMap, DoRothEA confidence D]
- Phosphorylation at Thr185 by Wnk4 [REACH, Sparser; PMID 23026752]
- Phosphorylation at Ser325 by Wnk4 [REACH, Sparser; PMID 23026752]